ZNF777: predicted functional interactions
Reactome functional interaction network. Organism: Homo sapiens.

ZNF777 has a predicted functional interaction (classifier score) with ABT1 (0.91), GLI4 (0.94), SCRT1 (0.89), VEZF1 (0.89), ZBTB3 (0.91), ZBTB40 (0.89), ZBTB47 (0.96), ZBTB48 (0.94), ZBTB49 (0.89), ZFP62 (0.89), ZIM3 (0.89), ZMYM2 (0.91), ZNF100 (0.89), ZNF101 (0.89), ZNF14 (0.89), ZNF140 (0.89), ZNF142 (0.90), ZNF169 (0.89), ZNF184 (0.96), ZNF208 (0.89), ZNF212 (0.95), ZNF225 (0.89), ZNF282 (0.93), ZNF319 (0.89), ZNF343 (0.89), ZNF347 (0.89), ZNF383 (0.89), ZNF398 (0.96), ZNF433 (0.91), ZNF44 (0.89), ZNF441 (0.89), ZNF442 (0.89), ZNF443 (0.89), ZNF483 (0.89), ZNF485 (0.89), ZNF486 (0.89), ZNF491 (0.89), ZNF497 (0.89), ZNF517 (0.89), ZNF534 (0.89), ZNF554 (0.89), ZNF557 (0.89), ZNF563 (0.89), ZNF568 (0.89), ZNF57 (0.89), ZNF584 (0.89), ZNF615 (0.89), ZNF625 (0.89), ZNF626 (0.89), ZNF627 (0.89), ZNF653 (0.89), ZNF668 (0.96), ZNF670 (0.89), ZNF677 (0.89), ZNF683 (0.89), ZNF689 (0.97), ZNF696 (0.89), ZNF700 (0.89), ZNF701 (0.89), ZNF708 (0.89), ZNF709 (0.89), ZNF713 (0.89), ZNF726 (0.89), ZNF746 (0.96), ZNF765 (0.89), ZNF778 (0.89), ZNF786 (0.90), ZNF789 (0.89), ZNF791 (0.89), ZNF799 (0.89), ZNF800 (0.89), ZNF808 (0.89), ZNF823 (0.89), ZNF844 (0.89), ZNF878 (0.89), ZNF92 (0.93), ZSCAN4 (0.89).